Tyrosine metabolism in Colwellia mytili KCTC 52417
Subsystem of EMBL GEMs Colwellia mytili KCTC 52417, a genome-scale metabolic model of Colwellia mytili KCTC 52417. It holds 5 reactions and 4 genes.
The model file names no subsystems; reactions are grouped by the subsystem or pathway that their identifiers have in BiGG, VMH, KEGG or MetaCyc, so a group may be only a fragment of its pathway.

reaction | equation | compartment | EC | gene rule | PMID
4 Hydroxyphenylpyruvateoxygen oxidoreductase | 3-(4-Hydroxyphenyl)pyruvate + O2 → CO2 + Homogentisate | cytosol | 1.13.11.27 | WP_085298011.1 | -
Homogentisateoxygen 1 2 oxidoreductase  decyclizing | O2 + Homogentisate → H+ + 4 Maleylacetoacetate | cytosol | 1.13.11.5 | - | -
Maleylacetoacetate isomerase | 4 Maleylacetoacetate → 4 Fumarylacetoacetate | cytosol | 5.2.1.2 | WP_085299112.1 | -
Fumarylacetoacetase | H2O + 4 Fumarylacetoacetate → Acetoacetate + Fumarate + H+ | cytosol | 3.7.1.2 | WP_085297916.1 | -
2-hydroxyhepta-2,4-diene-1,7-dioate isomerase | 2-Hydroxyhepta-2-4-dienedioate ⇌ 2-Oxohept-3-ene-1,7-dioate | cytosol | - | WP_085298261.1 | -